EMBL GEMs Actinosynnema mirum DSM 43827: Lipids
Organism: Actinosynnema mirum DSM 43827
5 reactions and 4 genes.
The model file names no subsystems; reactions are grouped by the subsystem or pathway that their identifiers have in BiGG, VMH, KEGG or MetaCyc, so a group may be only a fragment of its pathway.

reaction | equation | compartment | EC | gene rule | PMID
Acetyl CoA C acyltransferase  decanoyl CoA | Acetyl-CoA + Decanoyl CoA <=> 3-Oxododecanoyl-CoA + Coenzyme A | cytosol | 2.3.1.16 | WP_012783324.1 | -
Acetyl CoA C acyltransferase  dodecanoyl CoA | Acetyl-CoA + Dodecanoyl CoA n C120CoA <=> 3-Oxotetradecanoyl-CoA + Coenzyme A | cytosol | - | WP_012783324.1 | -
Acyl CoA dehydrogenase  2 methylbutnoyl CoA | O2 + 2 2-Methylbutanoyl-CoA => 2 H2O + 2 Trans-2-Methylbut-2-enoyl-CoA | cytosol | 1.3.99.2 | WP_015803053.1 or WP_015804917.1 | -
Acyl CoA dehydrogenase  decanoyl CoA | Nicotinamide adenine dinucleotide + Decanoyl CoA <=> Trans-Dec-2-enoyl-CoA + H+ + Nicotinamide adenine dinucleotide - reduced | cytosol | 1.1.1, 1.3.99.3 | WP_015804917.1 or WP_015805050.1 | -
Acyl CoA dehydrogenase  dodecanoyl CoA | Nicotinamide adenine dinucleotide + Dodecanoyl CoA n C120CoA <=> H+ + Nicotinamide adenine dinucleotide - reduced + Trans Dodec 2 enoyl CoA | cytosol | - | WP_015804917.1 or WP_015805050.1 | -